# IRAK1
Organism: Homo sapiens
Evidence: text mining, prediction, high-throughput screens or automatic expansion of pathway diagrams; not curated as such by hand
Identifier: P51617
Protein name: Interleukin-1 receptor-associated kinase 1

Text-mined or predicted regulation:
1. PRKDC (DNA-dependent protein kinase catalytic subunit) acts on IRAK1 [REACH; PMID 25812014]
2. TLR9 (Toll-like receptor 9) acts on IRAK1 [REACH; PMID 25812014]
3. NFKB1 complex induces transcription of IRAK1 [ExTRI; PMID 10075645, 10446393, 9625767]
4. NFKB1+NFKB2 complex induces transcription of IRAK1 [ExTRI; PMID 10075645, 10446393, 9625767]
5. NFKB1+REL complex induces transcription of IRAK1 [ExTRI; PMID 10075645, 10446393, 9625767]
6. NFKB1+RELA complex induces transcription of IRAK1 [ExTRI; PMID 10075645, 10446393, 9625767]
7. NFKB1+RELB complex induces transcription of IRAK1 [ExTRI; PMID 10075645, 10446393, 9625767]
8. NFKB2 complex induces transcription of IRAK1 [ExTRI; PMID 10075645, 10446393, 9625767]
9. NFKB2+REL complex induces transcription of IRAK1 [ExTRI; PMID 10075645, 10446393, 9625767]
10. NFKB2+RELA complex induces transcription of IRAK1 [ExTRI; PMID 10075645, 10446393, 9625767]
11. NFKB2+RELB complex induces transcription of IRAK1 [ExTRI; PMID 10075645, 10446393, 9625767]
12. REL complex induces transcription of IRAK1 [ExTRI; PMID 10075645, 10446393, 9625767]
13. RELA complex induces transcription of IRAK1 [ExTRI; PMID 10075645, 10446393, 9625767]
14. RELA+RELB complex induces transcription of IRAK1 [ExTRI; PMID 10075645, 10446393, 9625767]
15. RELB complex induces transcription of IRAK1 [ExTRI; PMID 10075645, 10446393, 9625767]
16. REL+RELA complex induces transcription of IRAK1 [ExTRI; PMID 10075645, 10446393, 9625767]
17. REL+RELB complex induces transcription of IRAK1 [ExTRI; PMID 10075645, 10446393, 9625767]
18. CEBPD (CCAAT/enhancer-binding protein delta) induces transcription of IRAK1 [ExTRI; PMID 22514649]
19. FOSB+JUN complex induces transcription of IRAK1 [ExTRI; PMID 22514649]
20. FOSB+JUNB complex induces transcription of IRAK1 [ExTRI; PMID 22514649]
21. FOSB+JUND complex induces transcription of IRAK1 [ExTRI; PMID 22514649]
22. FOSL1+JUN complex induces transcription of IRAK1 [ExTRI; PMID 22514649]
23. FOSL1+JUNB complex induces transcription of IRAK1 [ExTRI; PMID 22514649]
24. FOSL1+JUND complex induces transcription of IRAK1 [ExTRI; PMID 22514649]
25. FOSL2+JUN complex induces transcription of IRAK1 [ExTRI; PMID 22514649]
26. FOSL2+JUNB complex induces transcription of IRAK1 [ExTRI; PMID 22514649]
27. FOSL2+JUND complex induces transcription of IRAK1 [ExTRI; PMID 22514649]
28. FOS+JUN complex induces transcription of IRAK1 [ExTRI; PMID 22514649]
29. FOS+JUNB complex induces transcription of IRAK1 [ExTRI; PMID 22514649]
30. FOS+JUND complex induces transcription of IRAK1 [ExTRI; PMID 22514649]
31. IRF6 (Interferon regulatory factor 6) induces transcription of IRAK1 [ExTRI; PMID 24872416]
32. JUN complex induces transcription of IRAK1 [ExTRI; PMID 22514649]
33. JUNB complex induces transcription of IRAK1 [ExTRI; PMID 22514649]
34. JUNB+JUND complex induces transcription of IRAK1 [ExTRI; PMID 22514649]
35. JUND complex induces transcription of IRAK1 [ExTRI; PMID 22514649]
36. JUN+JUNB complex induces transcription of IRAK1 [ExTRI; PMID 22514649]
37. JUN+JUND complex induces transcription of IRAK1 [ExTRI; PMID 22514649]
38. RARA (Retinoic acid receptor alpha) induces transcription of IRAK1 [ExTRI; PMID 19752193]
39. Transcription factors without a cited paper, each regulates transcription of IRAK1: CEBPA, CTCF, E2F1, EGR1, HNF4A [PAZAR, DoRothEA confidence D]; CTCFL, SMAD5, ZNF766 [ReMap, DoRothEA confidence D]
40. Phosphorylation at Thr66 by IRAK3 [NCI-PID; PMID 10854325, 11960013, 12150927, 12538665, 9430229]
41. Phosphorylation at Thr209 by IRAK4 [REACH, Sparser; PMID 26143580, 31799178]; TLR9 [REACH; PMID 25812014]; PRKDC [REACH; PMID 25812014]
42. Phosphorylation at Ser376 by IRAK3 [NCI-PID; PMID 10854325, 11960013, 12150927, 12538665, 9430229]
43. Phosphorylation at Thr387 by IRAK3 [NCI-PID; PMID 10854325, 11960013, 12150927, 12538665, 9430229]